L-methionine biosynthesis via de novo pathway in Paraprevotella xylaniphila YIT 11841

Class: Amino-acid biosynthesis. Proteins placed by automatic annotation (unreviewed entries).

Sub-pathway: L-homoserine from L-aspartate
Step 1 of 3: aspartate kinase (EC 2.7.2.4). Genes: HMPREF9442_01923 (F3QUQ0)
  L-aspartate + ATP = 4-phospho-L-aspartate + ADP [RHEA:23776]
Step 1 of 3: aspartate kinase (EC 2.7.2.4); homoserine dehydrogenase (EC 1.1.1.3). Genes: HMPREF9442_00226 (F3QPY9)
  L-aspartate + ATP = 4-phospho-L-aspartate + ADP [RHEA:23776]
  L-homoserine + NAD(+) = L-aspartate 4-semialdehyde + NADH + H(+) [RHEA:15757]
  L-homoserine + NADP(+) = L-aspartate 4-semialdehyde + NADPH + H(+) [RHEA:15761]
Step 2 of 3: aspartate-semialdehyde dehydrogenase (EC 1.2.1.11). Genes: asd (HMPREF9442_02432, F3QW51)
  L-aspartate 4-semialdehyde + phosphate + NADP(+) = 4-phospho-L-aspartate + NADPH + H(+) [RHEA:24284]

Sub-pathway: L-methionine from L-homocysteine (MetH route)
Step 1 of 1: methionine synthase (EC 2.1.1.13). Genes: HMPREF9442_03428 (F3QYY2)
  (6S)-5-methyl-5,6,7,8-tetrahydrofolate + L-homocysteine = (6S)-5,6,7,8-tetrahydrofolate + L-methionine [RHEA:11172]

Sub-pathway: O-acetyl-L-homoserine from L-homoserine
Step 1 of 1: homoserine O-acetyltransferase (EC 2.3.1.31). Genes: metAA (HMPREF9442_00207, F3QPX0)
  L-homoserine + acetyl-CoA = O-acetyl-L-homoserine + CoA [RHEA:13701]
